Organism: Alysiella filiformis DSM 16848. Proteins placed by automatic annotation (unreviewed entries).

Member: phosphogluconate dehydratase (EC 4.2.1.12). Genes: edd (SAMN02746062_01396, A0A286ED23)
  6-phospho-D-gluconate = 2-dehydro-3-deoxy-6-phospho-D-gluconate + H2O [RHEA:17277]

Pathway: Entner-Doudoroff pathway (carbohydrate metabolism) in Alysiella filiformis DSM 16848.
